Rhizophagus_irregularis_DAOM_181602=DAOM_197198_GEM (pwendering/RhiirGEM): Carbohydrate metabolism
Organism: Rhizophagus irregularis DAOM 181602=DAOM 197198
113 reactions and 107 genes.

1. 5 10 methenyltetrahydrofolate 5 hydrolase m0, EC 1.3.1.13
   5 10 methenyltetrahydrofolate + h2o => 10_formyltetrahydrofolate + h_plus  (mitochondrion)
   Genes: OCT59_005556
   Note: direction_from_MetaCyc

2. succinate coa ligase adp forming m0, EC 6.2.1.5
   succinyl_coa + phosphate + adp <=> succinate + atp + coa + h_plus  (mitochondrion)
   Genes: OCT59_010980

3. succinate quinone oxidoreductase m0, EC 1.3.5.1
   succinate + ubiquinone_6 => fumarate + ubiquinol_6  (mitochondrion)
   Genes: OCT59_017563 and OCT59_029516 and OCT59_029536 and OCT59_008211

4. fumarase_m0, EC 4.2.1.2
   fumarate + h2o <=> l_malate  (mitochondrion)
   Genes: OCT59_021989

5. s malate nad oxidoreductase m0, EC 1.1.1.37
   nad + l_malate <=> oxaloacetate + nadh + h_plus  (mitochondrion)
   Genes: OCT59_022081 or OCT59_014593
   Note: Sc-Mae1;Gibbs_energy_from_MetaCyc

6. citrate synthase m0, EC 2.3.3.1, 2.3.3.16, 2.3.3.3
   oxaloacetate + acetyl_coa + h2o => citrate + coa + h_plus  (mitochondrion)
   Genes: OCT59_005391

7. aconitase_m0, EC 4.2.1.3
   citrate => h2o + cis-aconitate  (mitochondrion)
   Genes: OCT59_001933
   Note: irreversible to eliminate SBC; Gibbs_energy_from_MetaCyc

8. aconitase_m0, EC 4.2.1.3
   h2o + cis-aconitate <=> isocitrate  (mitochondrion)
   Genes: OCT59_001933
   Note: Gibbs_energy_from_MetaCyc

9. isocitrate nad plus oxidoreductase decarboxylating m0, EC 1.1.1.286, 1.1.1.41
   nad + isocitrate => nadh + 2_oxoglutarate + co2  (mitochondrion)
   Genes: OCT59_020726 and OCT59_020646
   Note: direction_from_MetaCyc

10. 2 oxoglutarate dehydrogenase complex m0
   nad + 2_oxoglutarate + coa => succinyl_coa + nadh + co2  (mitochondrion)
   Genes: OCT59_016791 or OCT59_030090 or OCT59_017460 or OCT59_016791
   Note: direction_from_MetaCyc

11. oxoglutarate dehydrogenase dihydrolipoamide s succinyltransferase m0, EC 2.3.1.61
   succinyl_coa + dihydrolipoamide => coa + s_succinyldihydrolipoamide  (mitochondrion)
   Genes: OCT59_016791
   Note: direction_from_MetaCyc

12. succinate fad oxidoreductase m0, EC 1.3.5.1
   fad + succinate + h_plus => fumarate + fadh2  (mitochondrion)
   Genes: OCT59_017563 and OCT59_029516 and OCT59_029536 and OCT59_008211
   Note: direction_from_MetaCyc

13. acetolactate synthase m0, EC 2.2.1.6
   2 pyruvate + h_plus <=> 2_acetolactate + co2  (mitochondrion)
   Genes: OCT59_005262

14. 2 acetolactate pyruvate lyase carboxylating m0, EC 2.2.1.6
   pyruvate + 2 hydroxyethyl thpp <=> 2_acetolactate + tpp  (mitochondrion)
   Genes: OCT59_005262

15. oxaloacetate carboxy lyase m0, EC 4.1.1.112
   oxaloacetate + h_plus => pyruvate + co2  (mitochondrion)
   Genes: OCT59_022081 or OCT59_014593

16. pyruvate nad plus 2 oxidoreductase coa acetylating m0, EC 1.2.4.1, 2.3.1.12
   nad + pyruvate + coa => nadh + acetyl_coa + co2  (mitochondrion)
   Genes: (OCT59_029444 or OCT59_011159) and (OCT59_012254 or OCT59_009246)
   Note: direction_from_MetaCyc

17. acetyl coa hydrolase m0, EC 3.1.2.1
   acetyl_coa + h2o => acetate + coa + h_plus  (mitochondrion)
   Genes: OCT59_021996
   Note: direction_from_MetaCyc

18. acetate coa ligase amp forming m0, EC 6.2.1.1
   acetate + atp + coa => acetyl_coa + ppi + amp  (mitochondrion)
   Genes: OCT59_027758
   Note: direction_from_MetaCyc

19. pyruvate carbon dioxide ligase adp forming m0, EC 6.4.1.1
   h2co3 + pyruvate + atp => phosphate + oxaloacetate + adp  (mitochondrion)
   Genes: OCT59_029634
   Note: direction_from_MetaCyc

20. mannan 1 2 1 3 alpha mannosidase, EC 3.2.1.163
   mannan + h2o <=> d_mannose  (extracellular)
   Genes: OCT59_005093

21. atp d ribose 5 phosphotransferase, EC 2.7.1.15
   d_ribose + atp <=> ribose 5 phosphate + adp + h_plus  (cytoplasm)
   Genes: OCT59_001934

22. atp d ribose 5 phosphate diphosphotransferase, EC 2.7.6.1
   ribose 5 phosphate + atp <=> 5 phospho alpha d ribose 1 diphosphate + amp + h_plus  (cytoplasm)
   Genes: OCT59_012231 or OCT59_022752 or OCT59_012231 or OCT59_029696

23. ethanol nad plus oxidoreductase, EC 1.1.1.1, 1.1.1.71
   nad + ethanol <=> acetaldehyde + nadh + h_plus  (cytoplasm)
   Genes: OCT59_010555

24. acetaldehyde nadp plus oxidoreductase, EC 1.2.1.4
   acetaldehyde + nadp + h2o => acetate + nadph + 2 h_plus  (cytoplasm)
   Genes: OCT59_001963
   Note: direction_from_MetaCyc

25. acetate coa ligase amp forming, EC 6.2.1.1
   acetate + atp + coa => acetyl_coa + ppi + amp  (cytoplasm)
   Genes: OCT59_027758
   Note: direction_from_MetaCyc

26. acetyl coa hydrolase, EC 3.1.2.1
   acetyl_coa + h2o => acetate + coa + h_plus  (cytoplasm)
   Genes: OCT59_021996
   Note: direction_from_MetaCyc

27. atp acetate phosphotransferase, EC 2.7.2.1, 2.7.2.15
   acetate + atp <=> acetylphosphate + adp  (cytoplasm)
   Genes: OCT59_014515

28. formate tetrahydrofolate ligase adp forming, EC 6.3.4.3
   tetrahydrofolate + atp + formate + h_plus <=> phosphate + 10_formyltetrahydrofolate + adp  (cytoplasm)
   Genes: OCT59_005556

29. s lactoylglutathione hydrolase, EC 3.1.2.6
   r s lactoylglutathione + h2o <=> gsh + d_lactate + h_plus  (cytoplasm)
   Genes: OCT59_008819

30. pyruvate carboxy lyase acetaldehyde forming, EC 4.1.1.1
   pyruvate + h_plus <=> acetaldehyde + co2  (cytoplasm)
   Genes: OCT59_014553

31. 2 deoxy d ribose 5 phosphate acetaldehyde lyase d glyceraldehyde 3 phosphate forming, EC 4.1.2.4
   deoxyribose 5 phosphate <=> glyceraldehyde 3 phosphate + acetaldehyde  (cytoplasm)
   Genes: OCT59_016348

32. d glyceraldehyde 3 phosphate aldose ketose isomerase, EC 5.3.1.1
   glycerone_phosphate <=> glyceraldehyde 3 phosphate  (cytoplasm)
   Genes: OCT59_010377 or OCT59_010377

33. d glyceraldehyde 3 phosphate nad plus oxidoreductase phosphorylating, EC 1.2.1.12, 1.2.1.59
   1 3 bisphospho d glycerate + nadh + h_plus <=> nad + glyceraldehyde 3 phosphate + phosphate  (cytoplasm)
   Genes: OCT59_021683 or OCT59_005551
   Note: Gibbs_energy_from_MetaCyc

34. sedoheptulose 7 phosphate d glyceraldehyde 3 phosphate glyceronetransferase, EC 2.2.1.2
   glyceraldehyde 3 phosphate + sedoheptulose 7 phosphate <=> d erythrose 4 phosphate + d fructose 6 phosphate  (cytoplasm)
   Genes: OCT59_004496

35. d glucose 6 phosphate aldose ketose isomerase, EC 5.3.1.9
   d glucose 6 phosphate <=> d fructose 6 phosphate  (cytoplasm)
   Genes: OCT59_007257

36. atp d fructose 6 phosphate 2 phosphotransferase, EC 2.7.1.105
   atp + d fructose 6 phosphate => d fructose 2 6 bisphosphate + adp  (cytoplasm)
   Genes: OCT59_020654 or OCT59_016704
   Note: direction_from_MetaCyc

37. beta d fructose 2 6 bisphosphate 2 phosphohydrolase, EC 3.1.3.46
   d fructose 2 6 bisphosphate + h2o => phosphate + d fructose 6 phosphate  (cytoplasm)
   Genes: OCT59_016704
   Note: direction_from_MetaCyc

38. atp d fructose 6 phosphate 1 phosphotransferase, EC 2.7.1.11
   atp + d fructose 6 phosphate => d fructose 1 6 bisphosphate + adp  (cytoplasm)
   Genes: OCT59_018093
   Note: direction_from_MetaCyc

39. d fructose 1 6 bisphosphate 1 phosphohydrolase, EC 3.1.3.11
   d fructose 1 6 bisphosphate + h2o => phosphate + d fructose 6 phosphate  (cytoplasm)
   Genes: OCT59_027287
   Note: direction_from_MetaCyc

40. d mannose 6 phosphate aldose ketose isomerase, EC 5.3.1.8
   d mannose 6 phosphate <=> d fructose 6 phosphate  (cytoplasm)
   Genes: OCT59_022945

41. d fructose 6 phosphate d erythrose 4 phosphate lyase, EC 4.1.2.22
   phosphate + d fructose 6 phosphate => d erythrose 4 phosphate + acetylphosphate + h2o  (cytoplasm)
   Genes: OCT59_018770
   Note: direction_from_MetaCyc

42. d fructose 1 6 bisphosphate d glyceraldehyde 3 phosphate lyase glycerone phosphate forming, EC 4.1.2.13
   glyceraldehyde 3 phosphate + glycerone_phosphate + h_plus <=> d fructose 1 6 bisphosphate  (cytoplasm)
   Genes: OCT59_011091

43. d xylulose 5 phosphate formaldehyde glycolaldehydetransferase, EC 2.2.1.3
   glyceraldehyde 3 phosphate + glycerone + h_plus <=> d xylulose 5 phosphate + formaldehyde  (cytoplasm)
   Genes: OCT59_009563

44. atp d xylulose 5 phosphotransferase, EC 2.7.1.17
   d_xylulose + atp <=> d xylulose 5 phosphate + adp  (cytoplasm)
   Genes: OCT59_021855

45. sedoheptulose 7 phosphate d glyceraldehyde 3 phosphate glycolaldehyde transferase, EC 2.2.1.1
   d xylulose 5 phosphate + ribose 5 phosphate <=> glyceraldehyde 3 phosphate + sedoheptulose 7 phosphate  (cytoplasm)
   Genes: OCT59_018770 or OCT59_009563 or OCT59_009563

46. nad dependent glyceraldehyde 3 phosphate dehydrogenaseinferred, EC 1.2.1.3
   nad + glyceraldehyde 3 phosphate + h2o => nadh + 3 phospho d glycerate + h_plus  (cytoplasm)
   Genes: OCT59_001963
   Note: direction_from_MetaCyc

47. 2 3 bisphosphoglycerate independent phosphoglycerate mutase, EC 5.4.2.12
   2 phospho d glycerate <=> 3 phospho d glycerate  (cytoplasm)
   Genes: OCT59_008773

48. atp 3 phospho d glycerate 1 phosphotransferase, EC 2.7.2.3
   3 phospho d glycerate + atp <=> 1 3 bisphospho d glycerate + adp  (cytoplasm)
   Genes: OCT59_010406

49. atp 2 deoxy d ribose 5 phosphotransferase, EC 2.7.1.15
   deoxyribose 5 phosphate + adp + h_plus <=> thyminose + atp  (cytoplasm)
   Genes: OCT59_001934

50. utp alpha d glucose 1 phosphate uridylyltransferase, EC 2.7.7.9
   utp + glucose 1 phosphate + h_plus <=> udp_glucose + ppi  (cytoplasm)
   Genes: OCT59_025690 or OCT59_025690 or OCT59_025690

51. udp glucose d glucose 6 phosphate 1 alpha d glucosyltransferase, EC 2.4.1.15
   udp_glucose + d glucose 6 phosphate <=> udp + trehalose 6 phosphate  (cytoplasm)
   Genes: OCT59_007521

52. trehalose 6 phosphate phosphohydrolase, EC 3.1.3.12
   h2o + trehalose 6 phosphate + h_plus <=> phosphate + trehalose  (cytoplasm)
   Genes: OCT59_018328

53. neutral trehalase, EC 3.2.1.28
   trehalose + h2o => 2 d_glucose  (cytoplasm)
   Genes: OCT59_027615

54. lactose galactohydrolase, EC 3.2.1.108, 3.2.1.23
   alpha d lactose + h2o <=> galactose + d_glucose  (cytoplasm)
   Genes: OCT59_010394

55. atp d galactose 1 phosphotransferase, EC 2.7.1.6
   atp + galactose <=> d galactose 1 phosphate + adp + h_plus  (cytoplasm)
   Genes: OCT59_025826

56. udp glucose alpha d galactose 1 phosphate uridylyltransferase, EC 2.7.7.12
   d galactose 1 phosphate + udp_glucose <=> udp_galactose + glucose 1 phosphate  (cytoplasm)
   Genes: OCT59_015405

57. udp glucose 4 epimerase, EC 5.1.3.2
   udp_galactose <=> udp_glucose  (cytoplasm)
   Genes: OCT59_014598

58. glycogen synthase, EC 2.4.1.11
   udp_glucose => 1 4 alpha d glucan + udp  (cytoplasm)
   Genes: OCT59_005767 or OCT59_018768
   Note: Gibbs_energy_from_MetaCyc

59. 1 4 alpha glucan branching enzyme, EC 2.4.1.18
   1 4 alpha d glucan => glycogen  (cytoplasm)
   Genes: OCT59_012234
   Note: At-SBE2.2, glucan; Gibbs_energy_from_MetaCyc

60. alpha glucan phosphorylase, EC 2.4.1.1
   1 4 alpha d glucan + phosphate => glucose 1 phosphate + h_plus  (cytoplasm)
   Genes: OCT59_010931

61. alpha d glucose 1 phosphate 1 6 phosphomutase, EC 5.4.2.2, 5.4.2.5
   glucose 1 phosphate <=> d glucose 6 phosphate  (cytoplasm)
   Genes: OCT59_026427 or OCT59_030114

62. d glucose 6 phosphate nadp plus 1 oxidoreductase, EC 1.1.1.49
   nadp + d glucose 6 phosphate => 6 phospho d glucono 1 5 lactone + nadph + h_plus  (cytoplasm)
   Genes: OCT59_022382
   Note: direction_from_MetaCyc

63. 6 phosphogluconolactonase, EC 3.1.1.31
   6 phospho d glucono 1 5 lactone + h2o => 6 phospho d gluconate  (cytoplasm)
   Genes: OCT59_019800

64. phosphogluconate dehydrogenase, EC 1.1.1.44
   6 phospho d gluconate + nadp <=> d ribulose 5 phosphate + co2 + nadph  (cytoplasm)
   Genes: OCT59_008886
   Note: Gibbs_energy_from_MetaCyc

65. d ribulose 5 phosphate 3 epimerase, EC 5.1.3.1
   d ribulose 5 phosphate <=> d xylulose 5 phosphate  (cytoplasm)
   Genes: OCT59_010680

66. d ribose 5 phosphate aldose ketose isomerase, EC 5.3.1.6
   ribose 5 phosphate + h_plus <=> d ribulose 5 phosphate  (cytoplasm)
   Genes: OCT59_010768

67. gtp alpha d mannose 1 phosphate guanylyltransferase, EC 2.7.7.13
   gtp + d mannose 1 phosphate + h_plus <=> ppi + gdp_mannose  (cytoplasm)
   Genes: OCT59_013226

68. s lactate nad plus oxidoreductase, EC 1.1.1.27
   nad + l_lactate <=> pyruvate + nadh + h_plus  (cytoplasm)
   Genes: OCT59_007485

69. pyruvate carboxylase, EC 6.4.1.1
   pyruvate + co2 + atp + h2o => phosphate + oxaloacetate + adp + h_plus  (cytoplasm)
   Genes: OCT59_029634
   Note: direction_from_MetaCyc

70. phosphoenolpyruvate carboxykinase, EC 4.1.1.49
   oxaloacetate + atp + h_plus => phosphoenolpyruvate + co2 + adp  (cytoplasm)
   Genes: OCT59_010805
   Note: direction_from_MetaCyc; Gibbs_energy_from_MetaCyc

71. 2 phospho d glycerate hydro lyase phosphoenolpyruvate forming, EC 4.2.1.11
   phosphoenolpyruvate + h2o <=> 2 phospho d glycerate  (cytoplasm)
   Genes: OCT59_018788

72. pyruvate kinase, EC 2.7.1.40
   phosphoenolpyruvate + adp => pyruvate + atp  (cytoplasm)
   Genes: OCT59_017632
   Note: direction_from_MetaCyc

73. 2 oxopropanal nadp plus oxidoreductase, EC 1.2.1.49
   2_oxopropanal + nadp + h2o <=> pyruvate + nadph + 2 h_plus  (cytoplasm)
   Genes: OCT59_001963

74. d glucitol nad plus 2 oxidoreductase, EC 1.1.1.14
   nad + sorbitol <=> nadh + h_plus + d_fructose  (cytoplasm)
   Genes: OCT59_014550

75. glycolaldehyde nad plus oxidoreductase, EC 1.2.1.21
   nad + glycolaldehyde + h2o <=> glycolate + nadh + 2 h_plus  (cytoplasm)
   Genes: OCT59_023219

76. glycolate reductase nadp, EC 1.1.1.26
   glycolate + nadp => glyoxalate + nadph + h_plus  (cytoplasm)
   Genes: OCT59_021581 or OCT59_021579 or OCT59_022407

77. l sorbitol dehydrogenase l sorbose producing, EC 1.1.1.14
   nad + d_gulitol <=> nadh + h_plus + l_sorbose  (cytoplasm)
   Genes: OCT59_011177

78. d arabinose nad plus 1 oxidoreductase, EC 1.1.1.116
   nad + d_arabinose <=> nadh + h_plus + d arabinono 1 4 lactone  (cytoplasm)
   Genes: OCT59_005402

79. d xylose reductase, EC 1.1.1.21, 1.1.1.307
   nadph + h_plus + d_xylose <=> nadp + d_xylitol  (cytoplasm)
   Genes: OCT59_013315

80. xylitol reductase, EC 1.1.1.9
   nadp + d_xylitol <=> d_xylulose + nadph + h_plus  (cytoplasm)
   Genes: OCT59_002589

81. atp citrate lyase, EC 2.3.3.8
   citrate + atp + coa + h_plus => phosphate + oxaloacetate + acetyl_coa + adp  (cytoplasm)
   Genes: OCT59_022422
   Note: Neurospora crassa NCU06785

82. d arabinono 1 4 lactone oxidase, EC 1.1.3.37
   o2 + d arabinono 1 4 lactone => h2o2 + h_plus + dehydro d arabinono 1 4 lactone  (cytoplasm)
   Genes: OCT59_023130

83. fructokinase, EC 2.7.1.4
   atp + d_fructose => adp + d fructose 6 phosphate + h_plus  (cytoplasm)
   Genes: OCT59_006553
   Note: direction_from_MetaCyc

84. 1 3 beta glucan synthase, EC 2.4.1.34
   udp_glucose => udp + 1 3 beta glucan  (cytoplasm)
   Genes: OCT59_002016
   Note: Sc-Fks2; Gibbs_energy_from_MetaCyc

85. udp glucose nad plus 6 oxidoreductase, EC 1.1.1.22
   2 nad + udp_glucose + h2o => 2 nadh + udp_glucuronate + 3 h_plus  (cytoplasm)
   Genes: OCT59_010868

86. udp glucuronate glucuronohydrolase, EC 2.4.1.17
   udp_glucuronate + h2o => udp + d_glucuronate  (cytoplasm)
   Genes: OCT59_004847

87. atp beta d glucose 6 phosphotransferase, EC 2.7.1.1, 2.7.1.2
   atp + d_glucose => adp + h_plus + d glucose 6 phosphate  (cytoplasm)
   Genes: OCT59_006553 or OCT59_028286
   Note: direction_from_MetaCyc

88. acetaldehyde nad plus oxidoreductase, EC 1.2.1.3, 1.2.1.5
   nad + acetaldehyde + h2o => acetate + nadh + 2 h_plus  (cytoplasm)
   Genes: OCT59_001963 or OCT59_023219
   Note: direction_from_MetaCyc

89. alkaline alpha galactosidase stachyrose, EC 3.2.1.22
   stachyose + h2o => raffinose + galactose  (extracellular)
   Genes: OCT59_013002

90. raffinose galactohydrolase, EC 3.2.1.22
   raffinose + h2o => galactose + sucrose  (extracellular)
   Genes: OCT59_013002 or OCT59_029353

91. galactose oxidase, EC 1.1.3.9
   o2 + galactose => h2o2 + d galacto hexodialdose  (extracellular)
   Genes: OCT59_029813

92. d lactate ferricytochrome c 2 oxidoreductase m0, EC 1.1.2.4
   2 cytochrome c3 plus + d_lactate => pyruvate + 2 cytochrome c2 plus + 2 h_plus  (mitochondrion)
   Genes: OCT59_020620
   Note: Gibbs_energy_from_MetaCyc; direction_from_MetaCyc

93. d lactate nad plus oxidoreductase m0, EC 1.1.1.28
   nad + d_lactate => pyruvate + nadh + h_plus  (mitochondrion)
   Genes: OCT59_020620
   Note: direction_from_MetaCyc

94. atp d mannose 6 phosphotransferase, EC 2.7.1.1, 2.7.1.7
   d_mannose + atp => d mannose 6 phosphate + adp + h_plus  (cytoplasm)
   Genes: OCT59_006553

95. d mannose 6 phosphate 1 6 phosphomutase, EC 5.4.2.8
   d mannose 6 phosphate <=> d mannose 1 phosphate  (cytoplasm)
   Genes: OCT59_000078

96. maltose glucohydrolase, EC 3.2.1.20
   maltose + h2o => 2 d_glucose  (cytoplasm)
   Genes: OCT59_014268

97. udp glucuronate glucuronohydrolase x0, EC 2.4.1.17
   h2o + udp_glucuronate <=> udp + glucuronate  (peroxisome)
   Genes: OCT59_025594

98. formate nad plus oxidoreductase, EC 1.17.1.9
   nad + formate => nadh + co2  (cytoplasm)
   Genes: OCT59_021581

99. atp d gluconate 6 phosphotransferase, EC 2.7.1.12
   atp + d_gluconate => 6 phospho d gluconate + adp  (cytoplasm)
   Genes: OCT59_005421

100. isocitrate lyase x0, EC 4.1.3.1
   isocitrate => succinate + glyoxalate  (peroxisome)
   Genes: OCT59_018795

101. malate synthase x0, EC 2.3.3.9
   acetyl_coa + h2o + glyoxalate <=> l_malate + coa + h_plus  (peroxisome)
   Genes: OCT59_005617

102. malate dehydrogenase x0, EC 1.1.1.37
   nad + l_malate => nadh + h_plus + oxaloacetate  (peroxisome)
   Genes: OCT59_024871

103. citrate synthase x0, EC 2.3.3.1
   acetyl_coa + h2o + oxaloacetate => citrate + coa + h_plus  (peroxisome)
   Genes: OCT59_008807

104. d ribose 1 5 phosphomutase, EC 5.4.2.7
   ribose 1 phosphate => ribose 5 phosphate  (cytoplasm)
   Genes: OCT59_030114

105. 2 deoxy d ribose 1 phosphate 1 5 phosphomutase, EC 5.4.2.7
   2 deoxy d ribofuranose 1 phosphate => deoxyribose 5 phosphate  (cytoplasm)
   Genes: OCT59_030114

106. aconitase, EC 4.2.1.3
   citrate => h2o + cis-aconitate  (cytoplasm)
   Genes: OCT59_017236
   Note: irreversible to eliminate SBC; Gibbs_energy_from_MetaCyc

107. aconitase, EC 4.2.1.3
   h2o + cis-aconitate <=> isocitrate  (cytoplasm)
   Genes: OCT59_017236
   Note: Gibbs_energy_from_MetaCyc

108. isocitrate lyase, EC 4.1.3.1
   isocitrate => succinate + glyoxalate  (cytoplasm)
   Genes: OCT59_018795
   Note: unidirectional to avoid SBC

109. isocitrate nad plus oxidoreductase decarboxylating, EC 1.1.1.42
   isocitrate + nadp => 2_oxoglutarate + co2 + nadph  (cytoplasm)
   Genes: OCT59_021657

110. melibiose galactohydrolase
   h2o + melibiose => galactose + d_glucose  (extracellular)
   Genes: OCT59_013002

111. S 2 hydroxy acid oxidase glycolate x0, EC 1.1.3.15
   o2 + glycolate => h2o2 + glyoxalate  (peroxisome)
   Genes: OCT59_016581

112. amylomaltase, EC 2.4.1.25, 2.4.1.8, 3.2.1.20, 4.2.1.131
   maltose + amylotriose => maltotetraose + d_glucose  (cytoplasm)
   Genes: OCT59_010389

113. maltodextrin phosphorylase, EC 2.4.1.1
   maltotetraose + phosphate => glucose 1 phosphate + amylotriose + h_plus  (cytoplasm)
   Genes: OCT59_010931
   Note: direction_from_MetaCyc

Genes: OCT59_005556, OCT59_005093, OCT59_001934, OCT59_021996, OCT59_010555, OCT59_007521, OCT59_006553, OCT59_027758, OCT59_010377, OCT59_007257, OCT59_012231, OCT59_022752, OCT59_029696, OCT59_020654, OCT59_016704, OCT59_010389, OCT59_005391, OCT59_029444, OCT59_011159, OCT59_012254, OCT59_009246, OCT59_001963, OCT59_020726, OCT59_020646, OCT59_018788, OCT59_008819, OCT59_015405, OCT59_017632, OCT59_014553, OCT59_016348, OCT59_021683, OCT59_005551, OCT59_013002, OCT59_021855, OCT59_025690, OCT59_004496, OCT59_021989, OCT59_010931, OCT59_018093, OCT59_009563, OCT59_020620, OCT59_018328, OCT59_016791, OCT59_030090, OCT59_017460, OCT59_018770, OCT59_014598, OCT59_029634, OCT59_008886, OCT59_010680, OCT59_005767, OCT59_018768, OCT59_013226, OCT59_022945, OCT59_027287, OCT59_014515, OCT59_023219, OCT59_007485, OCT59_010980, OCT59_011091, OCT59_000078, OCT59_026427, OCT59_030114, OCT59_014268, OCT59_010768, OCT59_010394, OCT59_028286, OCT59_017563, OCT59_029516, OCT59_029536, OCT59_008211, OCT59_014550, OCT59_025826, OCT59_011177, OCT59_005402, OCT59_022382, OCT59_027615, OCT59_005262, OCT59_010805, OCT59_004847, OCT59_025594, OCT59_021581, OCT59_008773, OCT59_023130, OCT59_010406, OCT59_005617, OCT59_005421, OCT59_008807, OCT59_013315, OCT59_002589, OCT59_029813, OCT59_012234, OCT59_002016, OCT59_018795, OCT59_024871, OCT59_019800, OCT59_021579, OCT59_022407, OCT59_029353, OCT59_022422, OCT59_001933, OCT59_017236, OCT59_010868, OCT59_021657, OCT59_016581, OCT59_022081, OCT59_014593